Cell cycle organisation > mitosis and meiosis > meiotic recombination > meiotic double strand break processing
Anthoceros agrestis, MapMan bin assignment (PLAZA 5.0)

Identifier: 13.3.5.3
Parent bin: Cell cycle organisation > mitosis and meiosis > meiotic recombination
Child terms with annotated genes: Cell cycle organisation > mitosis and meiosis > meiotic recombination > meiotic double strand break processing > MRE11-RAD50-NBS1 (MRN) complex (2); Cell cycle organisation > mitosis and meiosis > meiotic recombination > meiotic double strand break processing > ssDNA endonuclease (COM1/SAE2) (1)

Cell cycle organisation > mitosis and meiosis > meiotic recombination > meiotic double strand break processing > MRE11-RAD50-NBS1 (MRN) complex (2):
- AagrBONN_evm.TU.Sc2ySwM_117.2240
- AagrBONN_evm.TU.Sc2ySwM_368.995

Cell cycle organisation > mitosis and meiosis > meiotic recombination > meiotic double strand break processing > ssDNA endonuclease (COM1/SAE2) (1):
AagrBONN_evm.TU.Sc2ySwM_117.1753
